Pathway: Sulfur relay system - Porphyrobacter sp. LM 6
KEGG pathway porl04122
Organism: Porphyrobacter sp. LM 6 (Prokaryotes > Bacteria > Alphaproteobacteria > Porphyrobacter)
Genes are placed on KEGG's reference pathway by orthology. The organism may not use every step.
Class: Genetic Information Processing > Folding, sorting and degradation

Ubiquitin and ubiquitin-like proteins (Ubls) are signalling messengers that control many cellular functions, such as cell proliferation, apoptosis, and DNA repair. It is suggested that Ub-protein modification evolved from prokaryotic sulfurtransfer systems. Molybdenum cofactor (Moco) and thiamin are sulfur-containing cofactors whose biosynthesis includes a key sulfur transfer step that uses unique sulfur carrier proteins, MoaD and ThiS. Ubiquitin, MoaD, and ThiS are all structurally related proteins whose C-termini are activated through adenylation by homologous E1-like enzymes. s2T biosynthesis may share similar chemistry with Moco and thiamin synthesis. In Saccharomyces cerevisiae, Urm1 and Uba4 function as part of a ubl protein conjugation system, though they have sequence homology to bacterial sulfur-transfer enzymes and the ability to function in sulfur transfer.

Interactions and regulation (reference wiring, genes placed by orthology):
- BG023_111365 [iscS]/BG023_111366 [iscS] activates BG023_111314 [TST].
- BG023_111467 [moaD] binds BG023_111181 [moeB]/BG023_113 [moeB].
- BG023_111467 [moaD] activates BG023_111468 [MOCS2B].
- BG023_111365 [iscS]/BG023_111366 [iscS] activates BG023_111181 [moeB]/BG023_113 [moeB].

Genes:
- BG023_111365: cysteine desulfurase [K04487; EC 2.8.1.7]
- BG023_111366: cysteine desulfurase [K04487; EC 2.8.1.7]
- BG023_111314: thiosulfate/3-mercaptopyruvate sulfurtransferase [K01011; EC 2.8.1.1, 2.8.1.2]
- BG023_11504: tRNA (5-methylaminomethyl-2-thiouridylate)-methyltransferase [K00566; EC 2.8.1.13]
- BG023_111468: molybdopterin synthase subunit MoaE [K03635; EC 2.8.1.12]
- BG023_111466: cyclic pyranopterin monophosphate synthase subunit MoaA [K03639; EC 4.1.99.22]
- BG023_111467: molybdopterin synthase sulfur carrier subunit [K03636]
- BG023_111181: ThiF family protein [K21029; EC 2.7.7.80]
- BG023_113: Molybdopterin or thiamine biosynthesis adenylyltransferase [K21029; EC 2.7.7.80]
- BG023_112001: cyclic pyranopterin monophosphate synthase subunit MoaC [K03637; EC 4.6.1.17]
- BG023_112082: molybdenum cofactor biosynthesis protein [K03638; EC 2.7.7.75]
